Organism: Helicobacter jaachi. Proteins placed by automatic annotation (unreviewed entries).

Other members. Genes: LS71_005820 (A0A4U8T9R8)

Pathway: phosphatidylethanolamine biosynthesis (phospholipid metabolism) in Helicobacter jaachi.
